Circadian rhythm - fly - Bemisia tabaci (sweet potato whitefly)
KEGG pathway btab04711
Organism: Bemisia tabaci (sweet potato whitefly) (Eukaryotes > Animals > Insects > other Insecta)
The steps and any description are KEGG's general ones. This genome's genes are matched to them by orthology.
Class: Organismal Systems > Environmental adaptation

[Interactions and regulation (reference wiring, genes placed by orthology)]
  The complex of cyc + Clk induces expression of 109041224 [CWO], vri, Pdp1 and tim.
  Pdp1 induces expression of Clk and cyc.
  vri represses expression of Clk and cyc.
  tim activates tim.
  tim changes state to tim.
  sgg phosphorylates tim.

[Genes]
  Clk (109032045): circadian locomoter output cycles protein kaput [K02223; EC 2.3.1.48]
  cyc (109044315): protein cycle isoform X1 [K02296]
  sgg (109032346): glycogen synthase kinase-3 beta isoform X1 [K03083; EC 2.7.11.26]
  Pdp1 (109042165): hepatic leukemia factor isoform X1 [K09057]
  tim (109035505): timeless [K12074]
  vri (109042498): uncharacterized protein LOC109042498 [K12114]
  109033437: ataxin-2 [K23625]
  109040773: protein LSM12 [K23643]
  109031481: twenty-four [K23644]
  109041224: hairy/enhancer-of-split related with YRPW motif protein 1 [K27237]
